Complex: Predicted complex BMP5-HBB
Organism: Homo sapiens
Complex Portal accession: CPX-20573

Components:
BMP5 (Bone morphogenetic protein 5, UniProt P22003)
HBB (Hemoglobin subunit beta, UniProt P68871)

hu.MAP: huMAP3_11984.1
Evidence: machine learning method evidence used in automatic assertion (ECO:0008004)